# Arginine and proline metabolism - Cetobacterium somerae
KEGG pathway csom00330
Organism: Cetobacterium somerae (Prokaryotes > Bacteria > Fusobacteriota > Cetobacterium)
Derived from the reference map by orthology, which does not show that the pathway is active here.
Class: Metabolism > Amino acid metabolism

Polyamine biosynthesis, arginine => agmatine => putrescine => spermidine (module M00133, partly present)
Step 1: L-Arginine => Agmatine. L-Arginine <=> Agmatine + CO2 (R00566, EC 4.1.1.19). Catalysed by arginine decarboxylase: MKD34_01640, adiA (MKD34_03300); arginine decarboxylase: MKD34_03700.
Step 2: Agmatine => Putrescine. Reaction R01157. No gene is listed for this step.
Step 3: New starting compound: S-Adenosyl-L-methionine => S-Adenosylmethioninamine. S-Adenosyl-L-methionine + H+ <=> S-Adenosylmethioninamine + CO2 (R00178, EC 4.1.1.50). Catalysed by S-adenosylmethionine decarboxylase: speD (MKD34_01425).
Step 4: S-Adenosylmethioninamine + Putrescine => Spermidine. S-Adenosylmethioninamine + Putrescine <=> 5'-Methylthioadenosine + Spermidine (R01920, EC 2.5.1.16). Catalysed by spermidine synthase: speE (MKD34_01430).

Further reactions
  N4-Acetylaminobutanal => 4-Acetamidobutanoate. N4-Acetylaminobutanal + NAD+ + H2O <=> 4-Acetamidobutanoate + NADH + H+ (R05050, EC 1.2.1.3). Catalysed by aldehyde dehydrogenase (NAD+): MKD34_10205.
  (S)-1-Pyrroline-5-carboxylate <=> L-Proline. L-Proline + NADP+ <=> (S)-1-Pyrroline-5-carboxylate + NADPH + H+ (R01251, EC 1.5.1.2). Catalysed by pyrroline-5-carboxylate reductase: proC (MKD34_09425).
  (S)-1-Pyrroline-5-carboxylate <=> L-Proline. L-Proline + NAD+ <=> (S)-1-Pyrroline-5-carboxylate + NADH + H+ (R01248, EC 1.5.1.2). Catalysed by pyrroline-5-carboxylate reductase: proC.
  Agmatine => N-Carbamoylputrescine. Agmatine + H2O <=> N-Carbamoylputrescine + Ammonia (R01416, EC 3.5.3.12). Catalysed by agmatine deiminase: MKD34_09315.
  N-Carbamoylputrescine => Putrescine. N-Carbamoylputrescine + H2O <=> Putrescine + CO2 + Ammonia (R01152, EC 3.5.1.53). Catalysed by N-carbamoylputrescine amidase: aguB (MKD34_09310).
  4-Aminobutyraldehyde => 4-Aminobutanoate. 4-Aminobutyraldehyde + NADP+ + H2O <=> 4-Aminobutanoate + NADPH + H+ (R01986, EC 1.2.1.3). Catalysed by aldehyde dehydrogenase (NAD+): MKD34_10205.
  4-Aminobutyraldehyde => 4-Aminobutanoate. 4-Aminobutyraldehyde + NAD+ + H2O <=> 4-Aminobutanoate + NADH + H+ (R02549, EC 1.2.1.3). Catalysed by aldehyde dehydrogenase (NAD+): MKD34_10205.
  Creatinine <=> Creatine. Creatinine + H2O <=> Creatine (R01884, EC 3.5.2.10). Catalysed by creatinine amidohydrolase: MKD34_09690.
  L-1-Pyrroline-3-hydroxy-5-carboxylate => Hydroxyproline. Hydroxyproline + NAD+ <=> L-1-Pyrroline-3-hydroxy-5-carboxylate + NADH + H+ (R03291, EC 1.5.1.2). Catalysed by pyrroline-5-carboxylate reductase: proC.
  Hydroxyproline => (S)-1-Pyrroline-5-carboxylate. Hydroxyproline <=> (S)-1-Pyrroline-5-carboxylate + H2O (R11819, EC 4.2.1.172). Catalysed by trans-4-hydroxy-L-proline dehydratase: MKD34_09420.
  L-1-Pyrroline-3-hydroxy-5-carboxylate => Hydroxyproline. Hydroxyproline + NADP+ <=> L-1-Pyrroline-3-hydroxy-5-carboxylate + NADPH + H+ (R03293, EC 1.5.1.2). Catalysed by pyrroline-5-carboxylate reductase: proC.
  L-erythro-4-Hydroxyglutamate => (4R)-4-Hydroxy-2-oxoglutarate. L-erythro-4-Hydroxyglutamate + 2-Oxoglutarate <=> (4R)-4-Hydroxy-2-oxoglutarate + L-Glutamate (R05052, EC 2.6.1.1). Catalysed by aspartate aminotransferase: MKD34_06635, MKD34_07305.
